Pathway: Glycerophospholipid metabolism - Halanaeroarchaeum sulfurireducens HSR2
KEGG pathway hsu00564
Organism: Halanaeroarchaeum sulfurireducens HSR2 (Prokaryotes > Archaea > Methanobacteriota > Halanaeroarchaeum)
Projected from a reference pathway through KEGG orthologs, so not all of it need apply to this organism.
Class: Metabolism > Lipid metabolism

## Reactions
Phosphatidylserine => Phosphatidylethanolamine. Phosphatidylserine <=> Phosphatidylethanolamine + CO2 (R02055, EC 4.1.1.65). Catalysed by phosphatidylserine decarboxylase: psd (HLASF_2074).
Glycerone phosphate => sn-Glycerol 1-phosphate. sn-Glycerol 1-phosphate + NAD+ <=> Glycerone phosphate + NADH + H+ (R05679, EC 1.1.1.261). Catalysed by glycerol-1-phosphate dehydrogenase [NAD(P)+]: egsA (HLASF_0700).
sn-Glycerol 1-phosphate => 3-(O-Geranylgeranyl)-sn-glycerol 1-phosphate. Geranylgeranyl diphosphate + sn-Glycerol 1-phosphate <=> Diphosphate + 3-(O-Geranylgeranyl)-sn-glycerol 1-phosphate (R04158, EC 2.5.1.41). Catalysed by phosphoglycerol geranylgeranyltransferase: HLASF_0583.
3-(O-Geranylgeranyl)-sn-glycerol 1-phosphate => 2,3-Bis-(O-geranylgeranyl)-sn-glycerol 1-phosphate. Geranylgeranyl diphosphate + 3-(O-Geranylgeranyl)-sn-glycerol 1-phosphate <=> Diphosphate + 2,3-Bis-(O-geranylgeranyl)-sn-glycerol 1-phosphate (R04520, EC 2.5.1.42). Catalysed by geranylgeranylglycerol-phosphate geranylgeranyltransferase: HLASF_1077.
2,3-Bis-(O-geranylgeranyl)-sn-glycerol 1-phosphate => CDP-2,3-bis-(O-geranylgeranyl)-sn-glycerol. CTP + 2,3-Bis-(O-geranylgeranyl)-sn-glycerol 1-phosphate <=> Diphosphate + CDP-2,3-bis-(O-geranylgeranyl)-sn-glycerol (R08966, EC 2.7.7.67). Catalysed by CDP-2,3-bis-(O-geranylgeranyl)-sn-glycerol synthase: HLASF_0224.
CDP-2,3-bis-(O-geranylgeranyl)-sn-glycerol => 2,3-Bis-(O-geranylgeranyl)-sn-glycero-1-phospho-L-serine. CDP-2,3-bis-(O-geranylgeranyl)-sn-glycerol + L-Serine <=> CMP + 2,3-Bis-(O-geranylgeranyl)-sn-glycero-1-phospho-L-serine (R10255, EC 2.7.8.38). Catalysed by archaetidylserine synthase: pssA (HLASF_1159).
2,3-Bis-(O-geranylgeranyl)-sn-glycerol 1-phosphate => 2,3-Bis-(O-phytanyl)-sn-glycerol 1-phosphate. 2,3-Bis-(O-phytanyl)-sn-glycerol 1-phosphate + 8 NAD+ <=> 2,3-Bis-(O-geranylgeranyl)-sn-glycerol 1-phosphate + 8 NADH + 8 H+ (R10325, EC 1.3.1.101). Catalysed by digeranylgeranylglycerophospholipid reductase: HLASF_0746.
2,3-Bis-(O-geranylgeranyl)-sn-glycerol 1-phosphate => 2,3-Bis-(O-phytanyl)-sn-glycerol 1-phosphate. 2,3-Bis-(O-phytanyl)-sn-glycerol 1-phosphate + 8 NADP+ <=> 2,3-Bis-(O-geranylgeranyl)-sn-glycerol 1-phosphate + 8 NADPH + 8 H+ (R10326, EC 1.3.1.101). Catalysed by digeranylgeranylglycerophospholipid reductase: HLASF_0746.
2,3-Bis-(O-geranylgeranyl)-sn-glycerol 1-phosphate => 2,3-Bis-(O-phytanyl)-sn-glycerol 1-phosphate. 2,3-Bis-(O-phytanyl)-sn-glycerol 1-phosphate + Acceptor <=> 2,3-Bis-(O-geranylgeranyl)-sn-glycerol 1-phosphate + Reduced acceptor (R10331, EC 1.3.7.11). Catalysed by digeranylgeranylglycerophospholipid reductase: HLASF_0746.
Glycerone phosphate => sn-Glycerol 1-phosphate. sn-Glycerol 1-phosphate + NADP+ <=> Glycerone phosphate + NADPH + H+ (R05680, EC 1.1.1.261). Catalysed by glycerol-1-phosphate dehydrogenase [NAD(P)+]: egsA.
sn-Glycerol 3-phosphate <=> Glycerone phosphate. sn-Glycerol 3-phosphate + FAD <=> Glycerone phosphate + FADH2 (R00848, EC 1.1.5.3). Catalysed by glycerol-3-phosphate dehydrogenase: glpA (HLASF_1514); glycerol-3-phosphate dehydrogenase subunit B: glpB (HLASF_1515); glycerol-3-phosphate dehydrogenase subunit C: glpC (HLASF_1516).
Phosphatidylglycerol => Cardiolipin. 2 Phosphatidylglycerol <=> Cardiolipin + Glycerol (R07390, EC 2.7.8.-). Catalysed by cardiolipin synthase A/B: HLASF_1162.
